# Dcstamp
Organism: Mus musculus (translated from human by orthology)
Evidence: text mining, prediction, high-throughput screens or automatic expansion of pathway diagrams; not curated as such by hand
Identifier: Q7TNJ0
Protein name: Dendritic cell-specific transmembrane protein

Text-mined or predicted regulation:
- Nfatc1 induces transcription of Dcstamp [ExTRI; PMID 17402846, 19641137, 23629863]
- Fos (Protein c-Fos) induces transcription of Dcstamp [ExTRI, PAZAR, DoRothEA confidence D; PMID 17402846, 19641137]
- Tbx6 (T-box transcription factor TBX6) induces transcription of Dcstamp [ExTRI; PMID 23629863]
- Transcription factors without a cited paper, each regulates transcription of Dcstamp: Cebpa, Ctcf, Egr1, Foxa1, Sox2, Znf263 [PAZAR, DoRothEA confidence D]; Smad4 [ReMap, DoRothEA confidence D]